Organism: Rhodoferax antarcticus ANT.BR. Proteins placed by automatic annotation (unreviewed entries).

Sub-pathway: 1-deoxy-D-xylulose 5-phosphate from D-glyceraldehyde 3-phosphate and pyruvate
Step 1 of 1: 1-deoxy-D-xylulose-5-phosphate synthase (EC 2.2.1.7). Genes: dxs (BLL52_2262, A0A1Q8YDF9)
  D-glyceraldehyde 3-phosphate + pyruvate + H(+) = 1-deoxy-D-xylulose 5-phosphate + CO2 [RHEA:12605]

Pathway: 1-deoxy-D-xylulose 5-phosphate biosynthesis (metabolic intermediate biosynthesis) in Rhodoferax antarcticus ANT.BR.
